Organism: Gordonia insulae. Proteins placed by automatic annotation (unreviewed entries).

Member: coproporphyrin ferrochelatase (EC 4.99.1.9). Genes: hemH (D7316_00939, A0A3G8JID6)
  Fe-coproporphyrin III + 2 H(+) = coproporphyrin III + Fe(2+) [RHEA:49572]

Pathway: protoheme biosynthesis (porphyrin-containing compound metabolism) in Gordonia insulae.
